Organism: Digitaria exilis. Proteins placed by automatic annotation (unreviewed entries).

Member: tRNA (guanine(46)-N(7))-methyltransferase (EC 2.1.1.33). Genes: HU200_021536 (A0A835EZ82), HU200_005497 (A0A835FTZ6)
  guanosine(46) in tRNA + S-adenosyl-L-methionine = N(7)-methylguanosine(46) in tRNA + S-adenosyl-L-homocysteine [RHEA:42708]
Other members. Genes: HU200_057539 (A0A835AF98), HU200_004446 (A0A835FUZ6)

Pathway: N(7)-methylguanine-tRNA biosynthesis (trna modification) in Digitaria exilis.
